Phosphatidylglycerol biosynthesis in Eurypyga helias

Class: Phospholipid metabolism. Proteins placed by automatic annotation (unreviewed entries).

Sub-pathway: phosphatidylglycerol from CDP-diacylglycerol
Step 1 of 2: CDP-diacylglycerol--glycerol-3-phosphate 1-phosphatidyltransferase (EC 2.7.8.5). Genes: N326_04968 (A0A093J2A1)
  a CDP-1,2-diacyl-sn-glycerol + sn-glycerol 3-phosphate = a 1,2-diacyl-sn-glycero-3-phospho-(1'-sn-glycero-3'-phosphate) + CMP + H(+) [RHEA:12593]
